Organism: Sorghum bicolor. Proteins placed by automatic annotation (unreviewed entries).

Sub-pathway: L-glutamate 5-semialdehyde from L-glutamate
Step 2 of 2: glutamate-5-semialdehyde dehydrogenase (EC 1.2.1.41); glutamate 5-kinase (EC 2.7.2.11). Genes: P5CS1 (C8CB71), P5CS2 (C8CB72), SORBI_3009G160100 (A0A1B6P8T3), SORBI_3003G356000 (A0A1B6Q707)
  L-glutamate 5-semialdehyde + phosphate + NADP(+) = L-glutamyl 5-phosphate + NADPH + H(+) [RHEA:19541]
  L-glutamate + ATP = L-glutamyl 5-phosphate + ADP [RHEA:14877]

Sub-pathway: L-glutamate 5-semialdehyde from L-ornithine
Step 1 of 1: ornithine aminotransferase (EC 2.6.1.13). Genes: SORBI_3001G156100 (C5WR74)
  a 2-oxocarboxylate + L-ornithine = L-glutamate 5-semialdehyde + an L-alpha-amino acid [RHEA:13877]

Sub-pathway: L-proline from L-glutamate 5-semialdehyde
Step 1 of 1: pyrroline-5-carboxylate reductase (EC 1.5.1.2). Genes: SORBI_3003G424300 (C5XHU2)
  L-proline + NAD(+) = (S)-1-pyrroline-5-carboxylate + NADH + 2 H(+) [RHEA:14105]
  L-proline + NADP(+) = (S)-1-pyrroline-5-carboxylate + NADPH + 2 H(+) [RHEA:14109]

Pathway: L-proline biosynthesis (amino-acid biosynthesis) in Sorghum bicolor.
